Organism: Arabidopsis thaliana
Source: MapMan bin assignment (PLAZA 5.0)

Genes assigned to this bin (1):
- RDR2 (RNA-dependent RNA polymerase 2)

MapMan bin: Chromatin organisation > DNA methylation > RNA-directed DNA methylation (RdDM) pathway > ssRNA polymerase (RDR2)
Identifier: 12.5.1.9
Parent bin: Chromatin organisation > DNA methylation > RNA-directed DNA methylation (RdDM) pathway
